Organism: Providencia stuartii. Proteins placed by automatic annotation (unreviewed entries).

Sub-pathway: CMP-3-deoxy-D-manno-octulosonate from 3-deoxy-D-manno-octulosonate and CTP
Step 1 of 1: 3-deoxy-manno-octulosonate cytidylyltransferase (EC 2.7.7.38). Genes: kdsB (A3Q29_00850, A0A1S1HVA7)
  3-deoxy-alpha-D-manno-oct-2-ulosonate + CTP = CMP-3-deoxy-beta-D-manno-octulosonate + diphosphate [RHEA:23448]

Pathway: CMP-3-deoxy-D-manno-octulosonate biosynthesis (nucleotide-sugar biosynthesis) in Providencia stuartii.
